starch degradation II

Organism: Phaseolus vulgaris
Source: CommonbeanCyc enzyme list, placed on PMN pathways by enzyme name (computationally predicted pathway/genome database)

Reactions in order:
1. starch + n ATP + n H2O => a 6-phosphogluco-amylopectin + n AMP + n phosphate (EC 2.7.9.4; RXN-12203)
   no enzyme is linked to this step in the database
2. a 6-phosphogluco-amylopectin + n ATP + n H2O => a 6-phosphogluco-3-phosphogluco-amylopectin + n AMP + n phosphate (EC 2.7.9.5; RXN-12204)
   enzyme: 6-phosphoglucan starch, water dikinase, encoded by Phvul.007G001400
3. a 6-phosphogluco-3-phosphogluco-amylopectin + n H2O => an exposed unphosphorylated, unbranched malto-oligosaccharide tail on amylopectin + n phosphate (EC 3.1.3; RXN-12277)
   no enzyme is linked to this step in the database
4. a 6-phosphogluco-amylopectin + n H2O => an exposed unphosphorylated, unbranched malto-oligosaccharide tail on amylopectin + n phosphate (EC 3.1.3; RXN-12276)
   no enzyme is linked to this step in the database
   follows step 1
5. an exposed unphosphorylated, unbranched malto-oligosaccharide tail on amylopectin + n H2O => maltose + an exposed unphosphorylated, (α-1,6)-branched malto-oligosaccharide tail on amylopectin (EC 3.2.1.2; RXN-12279)
   no enzyme is linked to this step in the database
   follows step 3
6. an exposed unphosphorylated, (α-1,6)-branched malto-oligosaccharide tail on amylopectin + n H2O => amylopectin + n linear malto-oligosaccharide (EC 3.2.1.68; RXN-12280)
   no enzyme is linked to this step in the database
   follows step 7
7. a linear malto-oligosaccharide + H2O => a linear malto-oligosaccharide + maltose (EC 3.2.1.2; RXN-12384)
   no enzyme is linked to this step in the database
8. a glucan + maltotriose <=> a glucan + D-glucopyranose (EC 2.4.1.25; RXN-12391)
   no enzyme is linked to this step in the database
9. an exposed unphosphorylated, unbranched malto-oligosaccharide tail on amylopectin + n H2O => amylopectin + maltose (EC 3.2.1.2; RXN-12278)
   no enzyme is linked to this step in the database
   follows step 3, 4

Genes (1): Phvul.007G001400

Identifier: PWY-6724
Synonyms: starch mobilization in chloroplast stroma; transitory starch degradation in chloroplast stroma; starch degradation in chloroplast stroma
Pathway class: Starch Degradation
Linked pathways: starch -> starch biosynthesis; D-GLUCOSE -> to cytosol -> sucrose biosynthesis I (from photosynthesis)
Evidence in the reference record: computational, experimental
References: PMID 12508068, 10907795, 15286293, 20443193, 11468361, 9750347, 9761796, 11359613, 12508060, 10652124, 20192737, 17631522, 20018599, 19141707

Summary (from the reference record of this pathway):
General Background Plants accumulate and mobilize starch in both photosynthetic tissue (leaves) and non-photosynthetic storage tissues (such as tuber and seed endosperm). In leaves, starch is synthesized during the light period and is degraded during the dark period. In storage tissues, starch is degraded during tuber sprouting and seed germinating. Except for seed endosperm where starch degradation occurs in an acellular tissue, starch degradation generally occurs in the plastids (chloroplast of leaves and amyloplast of tubers) where starch accumulates. Isoforms of the starch degradation enzymes are also found and in many cases abundant in extra-plastidic subcellular locations in leaves and tubers. Their physiological functions are not well understood [PMID 20192737]. About This Pathway In leaves, starch biosynthesis leads to the formation of granules in the chloroplast stroma during the light period and the granules are degraded during the dark period. The starch granules have very complex structures. Starch is composed of two different polyglucan chains, amylopectins and α-amyloses. The amylopectin chains form double helices that are tightly packed in layers of crystalline lamellae. Starch degradation must proceed from the outside of these granules and requires the disruption of the tight association between amylopectin chains [PMID 20192737]. Recent work has helped to reveal multiple enzymes that are involved in making the exterior polyglucan chains on the starch polymers more accessible to hydrolytic degradation. Notably, in Arabidopsis two enzymes, glucan, water dikinase (GWD) [PMID 16914145, 17666166] and phosphoglucan, water dikinase (PWD) [PMID 15686522, 15618411] sequentially catalyze the addition of phosphate to the C6 and then the C3 residues of glucosyl residues in the amylopectin chains to move them from an insoluble to a soluble state [PMID 19325165, 20192737]. The SEX4 glucan phosphatase can help to make these soluble chains better substrates for the hydrolytic activity of β-amylases by removing the phosphates residues [PMID 20192737]. β-amylases such as BAM3 remove maltose units from the α-1,4-linked unbranched chains of the amylopectin. Maltose is then transported out of the chloroplast for inclusion in various cytosolic sugar metabolism pathways. As BAM3 and other chloroplastic β-amylases release maltose from the exposed chains, they eventually encounter branch points introduced by α-1,6-linked glucosyl residues. Glucoses linked in this manner are not substrates for β-amylases so these enzymes cannot act on the exposed chains again until a debranching enzyme, such as isoamylase 3 (ISA3) removes the α-1,6 linkages. Chloroplastic β-amylases can then continue to release maltose units for export. Malto-oligosaccharide chains containing fewer than four glucosyl residues can be acted on by DPE1 or other chloroplastic disproportionating enzymes to release glucose. This glucose is also be transported to the cytosol for use in sugar metabolism [PMID 20192737]. Though it is not depicted in this pathway, Chloroplastic β-amylases enzymes also likey act on any α-1,4-linked-malto-oligosaccharide chains that are free in the stroma that contain at least four glucose residues [PMID 20192737]. In some species, including Chlamydomonas reinhardtii [PMID 17018036]and Oryza sativa (rice) [PMID 18621947], the malto-oligosaccharides may also be broken down to α-D-glucose 1-phosphate by malto-oligosaccharide phosphorylase enzymes (see reaction). Although a chloroplastic enzyme with this activity can be found in Arabidopsis (PHS1), there is no evidence that it actually participates in starch degradation in that species [PMID 15173560]. In general, the potential in planta role of these enzymes in starch degradation remains a matter of on-going debate and investigation [PMID 20192737].
